A KEGG organism pathway
Organism: Gordonia sp. KTR9 (Prokaryotes > Bacteria > Actinomycetota > Gordonia)
Projected from a reference pathway through KEGG orthologs, so not all of it need apply to this organism.

[Reaction sequence 1]
(1) Propanoyl-CoA => (S)-Methylmalonyl-CoA. ATP + Propanoyl-CoA + HCO3- <=> ADP + Orthophosphate + (S)-Methylmalonyl-CoA (R01859, EC 6.4.1.3). Catalysed by acetyl-CoA/propionyl-CoA/long-chain acyl-CoA carboxylase, biotin carboxylase, biotin carboxyl carrier protein: KTR9_1770; acetyl-CoA/propionyl-CoA carboxylase carboxyl transferase subunit: KTR9_3117; propionyl-CoA/long-chain acyl-CoA carboxylase carboxyl transferase subunit: KTR9_1777; acyl-CoA carboxylase epsilon subunit: KTR9_1776.
(2) (S)-Methylmalonyl-CoA <=> (R)-Methylmalonyl-CoA. (R)-Methylmalonyl-CoA <=> (S)-Methylmalonyl-CoA (R02765, EC 5.1.99.1). Catalysed by methylmalonyl-CoA/ethylmalonyl-CoA epimerase: KTR9_1884.
(3) (R)-Methylmalonyl-CoA <=> Succinyl-CoA (R00833, EC 5.4.99.2). Catalysed by methylmalonyl-CoA mutase: KTR9_2335, KTR9_2336.

[Further reactions]
- Propanoyl-CoA <=> Propenoyl-CoA. Propanoyl-CoA + Oxygen <=> Propenoyl-CoA + Hydrogen peroxide (R12356, EC 1.3.3.6). Catalysed by acyl-CoA oxidase: KTR9_0919.
- Propenoyl-CoA <=> 3-Hydroxypropionyl-CoA. 3-Hydroxypropionyl-CoA <=> Propenoyl-CoA + H2O (R03045, EC 4.2.1.17). Catalysed by enoyl-CoA hydratase: KTR9_0809, KTR9_3312, KTR9_4097; 3-hydroxyacyl-CoA dehydrogenase / enoyl-CoA hydratase / 3-hydroxybutyryl-CoA epimerase: KTR9_4411.
- 3-Oxopropanoate => Acetyl-CoA. 3-Oxopropanoate + CoA + NAD+ <=> Acetyl-CoA + CO2 + NADH + H+ (R00705, EC 1.2.1.18, 1.2.1.27). Catalysed by malonate-semialdehyde dehydrogenase (acetylating) / methylmalonate-semialdehyde dehydrogenase: KTR9_3837.
- 3-Oxopropanoate => Acetyl-CoA. 3-Oxopropanoate + CoA + NADP+ <=> Acetyl-CoA + CO2 + NADPH + H+ (R00706, EC 1.2.1.18). Catalysed by malonate-semialdehyde dehydrogenase (acetylating) / methylmalonate-semialdehyde dehydrogenase: KTR9_3837.
- (Z)-But-2-ene-1,2,3-tricarboxylate <=> (2S,3R)-3-Hydroxybutane-1,2,3-tricarboxylate. (2S,3R)-3-Hydroxybutane-1,2,3-tricarboxylate <=> (Z)-But-2-ene-1,2,3-tricarboxylate + H2O (R04425, EC 4.2.1.99). Catalysed by aconitate hydratase A / 2-methylisocitrate dehydratase: KTR9_2319, KTR9_4710.
- (2S,3R)-3-Hydroxybutane-1,2,3-tricarboxylate <=> Succinate. (2S,3R)-3-Hydroxybutane-1,2,3-tricarboxylate <=> Pyruvate + Succinate (R00409, EC 4.1.3.30). Catalysed by isocitrate/methylisocitrate lyase: KTR9_0648.
- Propanoyl-CoA <=> Propionyladenylate. Propionyladenylate + CoA <=> AMP + Propanoyl-CoA (R00926, EC 6.2.1.1, 6.2.1.17). Catalysed by acetyl-CoA synthetase: KTR9_0072, KTR9_0423, KTR9_3996; propionyl-CoA synthetase: KTR9_3509.
- Propionyladenylate <=> Propanoate. ATP + Propanoate <=> Diphosphate + Propionyladenylate (R01354, EC 6.2.1.1, 6.2.1.17). Catalysed by acetyl-CoA synthetase: KTR9_0072, KTR9_0423, KTR9_3996; propionyl-CoA synthetase: KTR9_3509.
- Propanoyl phosphate <=> Propanoyl-CoA. Propanoyl-CoA + Orthophosphate <=> Propanoyl phosphate + CoA (R00921, EC 2.3.1.8). Catalysed by phosphate acetyltransferase: KTR9_4257.
- Enzyme N6-(dihydrolipoyl)lysine => Enzyme N6-(lipoyl)lysine. Enzyme N6-(dihydrolipoyl)lysine + NAD+ <=> Enzyme N6-(lipoyl)lysine + NADH + H+ (R07618, EC 1.8.1.4). Catalysed by dihydrolipoyl dehydrogenase: KTR9_0639.
- Propanoate <=> Propanoyl phosphate. ATP + Propanoate <=> ADP + Propanoyl phosphate (R01353, EC 2.7.2.1). Catalysed by acetate kinase: KTR9_4256.
- beta-Alanine <=> 3-Oxopropanoate. beta-Alanine + 2-Oxoglutarate <=> 3-Oxopropanoate + L-Glutamate (R00908, EC 2.6.1.19). Catalysed by 4-aminobutyrate aminotransferase: KTR9_4005.
- Acetyl-CoA => Malonyl-CoA. ATP + Acetyl-CoA + HCO3- <=> ADP + Orthophosphate + Malonyl-CoA (R00742, EC 6.4.1.2). Catalysed by acetyl-CoA carboxylase biotin carboxyl carrier protein: KTR9_3552; acetyl-CoA/propionyl-CoA/long-chain acyl-CoA carboxylase, biotin carboxylase, biotin carboxyl carrier protein: KTR9_1770; acetyl-CoA/propionyl-CoA carboxylase carboxyl transferase subunit: KTR9_3117.
- (S)-Methylmalonate semialdehyde => Propanoyl-CoA. (S)-Methylmalonate semialdehyde + CoA + NAD+ <=> Propanoyl-CoA + CO2 + NADH + H+ (R00935, EC 1.2.1.27). Catalysed by malonate-semialdehyde dehydrogenase (acetylating) / methylmalonate-semialdehyde dehydrogenase: KTR9_3837.
- Succinate <=> Succinyl-CoA. ATP + Succinate + CoA <=> ADP + Orthophosphate + Succinyl-CoA (R00405, EC 6.2.1.5). Catalysed by succinyl-CoA synthetase alpha subunit: KTR9_1248; succinyl-CoA synthetase beta subunit: KTR9_1247.
- 2-Hydroxybutanoic acid <=> 2-Oxobutanoate. 2-Hydroxybutanoic acid + NAD+ <=> 2-Oxobutanoate + NADH + H+ (R01000, EC 1.1.1.27). Catalysed by L-lactate dehydrogenase: KTR9_0979.

This pathway is Propanoate metabolism - Gordonia sp. KTR9.
KEGG pathway gor00640
Class: Metabolism > Carbohydrate metabolism

[Modules complete in this genome]
- Propanoyl-CoA metabolism, propanoyl-CoA => succinyl-CoA (M00741)
